Organism: Streptomyces yokosukanensis. Proteins placed by automatic annotation (unreviewed entries).

Sub-pathway: UDP from UMP (UMPK route)
Step 1 of 1: UMP kinase (EC 2.7.4.22). Genes: pyrH (AQI95_30215, A0A117Q0B6)
  UMP + ATP = UDP + ADP [RHEA:24400]

Sub-pathway: CTP from UDP
Step 2 of 2: CTP synthase (glutamine hydrolyzing) (EC 6.3.4.2). Genes: pyrG (AQI95_33085, A0A124HEI7)
  UTP + L-glutamine + ATP + H2O = CTP + L-glutamate + ADP + phosphate + 2 H(+) [RHEA:26426]
  UTP + NH4(+) + ATP = CTP + ADP + phosphate + 2 H(+) [RHEA:16597]
  L-glutamine + H2O = L-glutamate + NH4(+) [RHEA:15889]

Pathway: CTP biosynthesis via de novo pathway (pyrimidine metabolism) in Streptomyces yokosukanensis.
